EMBL GEMs Mycobacterium goodii X7B: genome-scale metabolic model of Mycobacterium goodii X7B
Built automatically with CarveMe from the RefSeq genome (Machado et al. 2018, PMID 30192979).

The model has 1655 reactions, 1148 metabolites and 1226 genes. Metabolites by compartment: cytosol 829, extracellular space 171, periplasm 148.
The model file names no subsystems; reactions are grouped by the subsystem or pathway that their identifiers have in BiGG, VMH, KEGG or MetaCyc, so a group may be only a fragment of its pathway.

Subsystems (reactions, genes):
- Exchange and demand reactions: 173, 0
- Transport, Inner Membrane: 129, 96
- Cofactor and Prosthetic Group Biosynthesis: 125, 136
- Alternate Carbon Metabolism: 119, 153
- Transport: 101, 118
- Nucleotide Salvage Pathway: 99, 71
- Glycerophospholipid metabolism: 64, 21
- Cell Envelope Biosynthesis: 58, 56
- Transport, Outer Membrane Porin: 52, 1
- Membrane Lipid Metabolism: 49, 36
- Transport, extracellular: 45, 34
- Arginine and proline metabolism: 35, 48
- Inorganic Ion Transport and Metabolism: 24, 18
- Oxidative Phosphorylation: 23, 48
- Purine and Pyrimidine Biosynthesis: 22, 25
- Methionine Metabolism: 22, 16
- Reactions with no subsystem: 22, 18
- Glycolysis / Gluconeogenesis: 21, 38
- Tyrosine, Tryptophan, and Phenylalanine Metabolism: 20, 24
- Valine, leucine, and isoleucine metabolism: 18, 29
- Histidine metabolism: 17, 22
- Citric Acid Cycle: 16, 24
- Pyruvate metabolism: 14, 23
- Membrane Metabolism: 13, 2
- Threonine and Lysine Metabolism: 13, 19
- Folate Metabolism: 13, 15
- Pentose phosphate pathway: 12, 20
- Nitrogen metabolism: 11, 13
- Fatty Acid Metabolism: 11, 8
- Cysteine Metabolism: 10, 20
- Carbohydrates and related molecules: 10, 7
- Aromatic Compound degradation: 10, 12
- Glycine and Serine Metabolism: 10, 15
- Transport, Outer Membrane: 9, 1
- Aromatic Compounds Degradation, B Ketoadipate pathway: 9, 9
- Redox Metabolism: 9, 12
- Murein Recycling: 8, 9
- Alanine and Aspartate Metabolism: 8, 13
- Amino acids and related molecules: 8, 6
- Phosphate and sulfur: 8, 2
- Anaplerotic Reactions: 8, 8
- Aromatic Compounds Degradation, Toluene Pathway: 6, 5
- Vitamins and Cofactor Biosynthesis: 6, 4
- Lysine metabolism: 6, 8
- Fatty acid activation: 6, 10
- Lipids: 5, 5
- Sulfur metabolism: 5, 4
- Methylglyoxal Metabolism: 5, 8
- 4 hydroxyphenylacetate catabolism: 5, 5
- Valine, leucine and isoleucine degradation: 5, 4
- Glutamate metabolism: 5, 11
- Murein Biosynthesis: 5, 3
- TCA cycle: 4, 7
- Other Amino Acid Metabolism: 4, 7
- Polyprenyl Metabolism: 4, 1
- Fructose and mannose metabolism: 4, 6
- Central Metabolism: 4, 9
- Glyoxylate Metabolism: 4, 5
- Glycolysis: 3, 2
- Aromatic Acid Breakdown: 3, 3
- Fatty Acid Degradation: 3, 10
- Propanoate metabolism: 3, 13
- Nucleotide Metabolism: 3, 3
- Glycerolipid metabolism: 3, 7
- Purine metabolism: 3, 2
- Starch and sucrose metabolism: 3, 3
- Pyrimidine metabolism: 3, 2
- Membrane bioenergetics: 3, 2
- Galactose metabolism: 3, 0
- Glyoxylate and dicarboxylate metabolism: 3, 4
- Glycine, serine, alanine, and threonine metabolism: 3, 3
- Pentose and glucuronate interconversions: 3, 4
- Purine synthesis: 2, 1
- Amino Acid Metabolism: 2, 3
- 1 2 Propanediol Catabolism: 2, 2
- Glycine, serine and threonine metabolism: 2, 5
- Alternate Carbon and Nitrogen source, Amines and Polyamines Metabolism: 2, 5
- Butanoate metabolism: 2, 3
- Putative Transporters: 2, 1
- Riboflavin metabolism: 2, 4
- Photosynthesis: 2, 1
- Glucan Metabolism: 2, 1
- Glutathione metabolism: 2, 3
- Tyrosine metabolism: 2, 2
- Channel-type facilitator: 2, 5
- Mannitol Metabolism: 2, 1
- Sugar Metabolism: 2, 1
- Energy Metabolism: 2, 2
- NAD Metabolism: 2, 1
- Biomass and maintenance functions: 2, 3
- Gluconeogenesis: 2, 5
- Respiration: 2, 2
- Cofactor Metabolism: 2, 2
- Xylan Metabolism: 2, 1
- Benzoate degradation: 1, 3
- Urea cycle and metabolism of amino groups: 1, 1
- Aminosugars metabolism: 1, 1
- Nucleotides and nucleic acids: 1, 0
- Transport of unknown mechanism: 1, 0
- Thiamine metabolism: 1, 1
- IMP Biosynthesis: 1, 3
- Ubiquinone Biosynthesis: 1, 1
- Starch metabolism: 1, 1
- Urea cycle/amino group metabolism: 1, 1
- Cellulose Metabolism: 1, 0
- Other function: 1, 1
- Folate biosynthesis: 1, 0
- UTP/CTP de novo Synthesis: 1, 1
- Methane metabolism: 1, 2
- Respiratory chain: 1, 2
- One carbon pool by folate: 1, 1
- Glycogen Metabolism: 1, 1
- Terpenoid backbone biosynthesis: 1, 1
- Citrate cycle (TCA cycle): 1, 1
- Laminarine Metabolism: 1, 1
- Inositol phosphate metabolism: 1, 2
- Inositol Metabolism: 1, 2
- Nicotinate and nicotinamide metabolism: 1, 1
- Other: 1, 0
- Nitrite metabolism: 1, 1
- Photorespiration/Glyoxylate Degredation: 1, 1
- CoA Biosynthesis: 1, 1
- Vitamin B6 metabolism: 1, 1
- Pyridoxine Metabolism: 1, 1
- Nucleotides: 1, 2
- Secondary transporters: 1, 0
- Oxidoreduction of electron transfer metabolites: 1, 1
- SUCC transport: 1, 1
- Cofactor and Prosthetic Group Metabolism: 1, 5
- Tryptophan metabolism: 1, 3
- UREA CYCLE: 1, 3
- Transport, ABC system: 1, 5

Biomass reaction Biomass reaction: 0.000215957 10-Formyltetrahydrofolate + 0.497466 L-Alanine + 0.000215957 S-Adenosyl-L-methionine + 0.286451 L-Arginine + 0.233442 L-Asparagine + 0.233442 L-Aspartate + 52.4155 ATP + 0.00504062 Calcium + 0.00504062 Chloride + 0.000557809 Coenzyme A + 9.68419e-05 Co2+ + 0.129292 CTP + 0.000686609 Cu2+ + 0.0886878 L-Cysteine + 0.0253397 DATP + 0.0261638 DCTP + 0.0261638 DGTP + 0.0253397 DTTP + 0.000215957 Flavin adenine dinucleotide oxidized + 0.00650293 Fe2+ + 0.00756142 Fe3+ + 0.254849 L-Glutamine + 0.254849 L-Glutamate + 0.59329 Glycine + 0.208303 GTP + 47.0666 H2O + 0.0917461 L-Histidine + 0.281354 L-Isoleucine + 0.189029 Potassium + 0.436303 L-Leucine + 0.332324 L-Lysine + 0.148832 L-Methionine + 0.00840103 Magnesium + 0.000215957 5,10-Methylenetetrahydrofolate + 0.000669178 Mn2+ + 9.68419e-05 Menaquinol 8 + 0.00177318 Nicotinamide adenine dinucleotide + 0.000432883 Nicotinamide adenine dinucleotide phosphate + 0.179414 L-Phenylalanine + 0.214074 L-Proline + 0.000215957 Pyridoxal 5'-phosphate + 0.000215957 Riboflavin + 0.208977 L-Serine + 0.004201 Sulfate + 0.000215957 5,6,7,8-Tetrahydrofolate + 0.000215957 Thiamine diphosphate + 0.245675 L-Threonine + 0.0550478 L-Tryptophan + 0.133541 L-Tyrosine + 0.0968419 Undecaprenyl-diphospho-N-acetylmuramoyl-(N-acetylglucosamine)-L-ala-D-glu-meso-2,6-diaminopimeloyl-D-ala-D-ala + 0.139553 UTP + 0.409798 L-Valine + 0.000330231 Zinc => 52.2462 ADP + 52.2462 H+ + 52.242 Phosphate + 0.749462 Diphosphate